Glyoxylate cycle in Chryseobacterium soli

Class: Carbohydrate metabolism. Proteins placed by automatic annotation (unreviewed entries).

Sub-pathway: (S)-malate from isocitrate
Step 2 of 2: malate synthase (EC 2.3.3.9). Genes: IW15_05470 (A0A086A985)
  glyoxylate + acetyl-CoA + H2O = (S)-malate + CoA + H(+) [RHEA:18181]
